Organism: Chenopodium quinoa
Source: MapMan bin assignment (MapMan store resource 546)

Genes assigned to this bin (2):
- aur62023510-ra
- aur62004438-ra

MapMan bin: Protein biosynthesis > organelle machinery > mitochondrial ribosome biogenesis > large ribosomal subunit proteome > component mL40
Identifier: 17.6.1.2.31
Parent bin: Protein biosynthesis > organelle machinery > mitochondrial ribosome biogenesis > large ribosomal subunit proteome
